L-leucine biosynthesis in Pseudomonas vranovensis

Class: Amino-acid biosynthesis. Proteins placed by automatic annotation (unreviewed entries).

Sub-pathway: L-leucine from 3-methyl-2-oxobutanoate
Step 1 of 4: 2-isopropylmalate synthase (EC 2.3.3.13). Genes: leuA (BHU25_17180, A0A423DGW7), leuA (BHU25_10040, A0A423DS37)
  3-methyl-2-oxobutanoate + acetyl-CoA + H2O = (2S)-2-isopropylmalate + CoA + H(+) [RHEA:21524]
Step 2 of 4: 3-isopropylmalate dehydratase (EC 4.2.1.33). Genes: leuC (BHU25_20975, A0A423D502), leuD (BHU25_20980, A0A423D517)
  (2R,3S)-3-isopropylmalate = (2S)-2-isopropylmalate [RHEA:32287]
Step 3 of 4: 3-isopropylmalate dehydrogenase (EC 1.1.1.85). Genes: leuB (BHU25_20990, A0A423D519)
  (2R,3S)-3-isopropylmalate + NAD(+) = 4-methyl-2-oxopentanoate + CO2 + NADH [RHEA:32271]
Step 4 of 4: branched-chain-amino-acid transaminase (EC 2.6.1.42). Genes: BHU25_08930 (A0A423DTY9)
  L-leucine + 2-oxoglutarate = 4-methyl-2-oxopentanoate + L-glutamate [RHEA:18321]
  L-valine + 2-oxoglutarate = 3-methyl-2-oxobutanoate + L-glutamate [RHEA:24813]
  L-isoleucine + 2-oxoglutarate = (S)-3-methyl-2-oxopentanoate + L-glutamate [RHEA:24801]
